Chorismate biosynthesis in Tianweitania sediminis

Class: Metabolic intermediate biosynthesis. Proteins placed by automatic annotation (unreviewed entries).

Sub-pathway: chorismate from D-erythrose 4-phosphate and phosphoenolpyruvate
Step 2 of 7: 3-dehydroquinate synthase (EC 4.2.3.4). Genes: aroB (J5Y06_04255, A0A8J7QXV5)
  7-phospho-2-dehydro-3-deoxy-D-arabino-heptonate = 3-dehydroquinate + phosphate [RHEA:21968]
Step 3 of 7: 3-dehydroquinate dehydratase (EC 4.2.1.10). Genes: aroQ (J5Y06_13460, A0A8J7R2G9)
  3-dehydroquinate = 3-dehydroshikimate + H2O [RHEA:21096]
Step 4 of 7: shikimate dehydrogenase (NADP(+)) (EC 1.1.1.25). Genes: aroE (J5Y06_02495, A0A8J7QYF2), J5Y06_18945 (A0A8J7R4N9)
  shikimate + NADP(+) = 3-dehydroshikimate + NADPH + H(+) [RHEA:17737]
Step 5 of 7: shikimate kinase (EC 2.7.1.71). Genes: aroK (J5Y06_04260, A0A8J7RIK6)
  shikimate + ATP = 3-phosphoshikimate + ADP + H(+) [RHEA:13121]
Step 6 of 7: 3-phosphoshikimate 1-carboxyvinyltransferase (EC 2.5.1.19). Genes: aroA (J5Y06_01010, A0A8J7UJD3)
  3-phosphoshikimate + phosphoenolpyruvate = 5-O-(1-carboxyvinyl)-3-phosphoshikimate + phosphate [RHEA:21256]
Step 7 of 7: chorismate synthase (EC 4.2.3.5). Genes: aroC (J5Y06_08980, A0A8J7UJE1)
  5-O-(1-carboxyvinyl)-3-phosphoshikimate = chorismate + phosphate [RHEA:21020]
